Organism: Dechloromonas denitrificans. Proteins placed by automatic annotation (unreviewed entries).

Sub-pathway: 1-deoxy-D-xylulose 5-phosphate from D-glyceraldehyde 3-phosphate and pyruvate
Step 1 of 1: 1-deoxy-D-xylulose-5-phosphate synthase (EC 2.2.1.7). Genes: dxs (AT959_03770, A0A133XMM2)
  D-glyceraldehyde 3-phosphate + pyruvate + H(+) = 1-deoxy-D-xylulose 5-phosphate + CO2 [RHEA:12605]

Pathway: 1-deoxy-D-xylulose 5-phosphate biosynthesis (metabolic intermediate biosynthesis) in Dechloromonas denitrificans.
